Organism: Elaeis guineensis
Source: MapMan bin assignment (PLAZA 5.0)

Genes assigned to this bin (1):
- p5.00_sc17234_p0001

MapMan bin: Amino acid metabolism > biosynthesis > shikimate family > tryptophan > phosphoribosyanthranilate isomerase
Identifier: 4.1.5.3.3
Parent bin: Amino acid metabolism > biosynthesis > shikimate family > tryptophan
